Protein biosynthesis > ribosome biogenesis > large ribosomal subunit (LSU) > LSU proteome > component RPL13
Vaccinium macrocarpon, MapMan bin assignment (PLAZA 5.0)

Identifier: 17.1.2.1.13
Parent bin: Protein biosynthesis > ribosome biogenesis > large ribosomal subunit (LSU) > LSU proteome

Genes assigned to this bin (3):
- vmacro05232
- vmacro06485
- vmacro11855
